MapMan bin: Amino acid metabolism > biosynthesis > serine family > glycine > serine hydroxymethyltransferase (SHM)
Species: Selaginella moellendorffii
Database: MapMan bin assignment (PLAZA 5.0)
Identifier: 4.1.4.3.1
Parent bin: Amino acid metabolism > biosynthesis > serine family > glycine

Genes assigned to this bin (2):
- SMO118G0403
- SMO356G0754
